Aminobenzoate degradation - Anaeromyxobacter oryzae
KEGG pathway aory00627
Organism: Anaeromyxobacter oryzae (Prokaryotes > Bacteria > Myxococcota > Anaeromyxobacter)
Derived from the reference map by orthology, which does not show that the pathway is active here.
Class: Metabolism > Xenobiotics biodegradation and metabolism

Reactions
  Benzoyl phosphate => Benzoate. Benzoyl phosphate + H2O <=> Benzoate + Orthophosphate (R01421, EC 3.6.1.7). Catalysed by acylphosphatase: acyP (AMOR_33480).
  Hydroxylaminobenzene => 2-Aminophenol. 2-Aminophenol <=> Hydroxylaminobenzene (R05383, EC 5.4.4.1). Catalysed by (hydroxyamino)benzene mutase: AMOR_31700.
  Phenol => 4-Hydroxybenzoate. 4-Hydroxybenzoate <=> Phenol + CO2 (R01238, EC 4.1.1.61). Catalysed by flavin prenyltransferase: ubiX (AMOR_20950).
  Benzonitrile => Benzoate. Benzonitrile + 2 H2O <=> Benzoate + Ammonia (R05591, EC 3.5.5.1). Catalysed by nitrilase: AMOR_40430.
  Benzamide => Benzoate. Benzamide + H2O <=> Benzoate + Ammonia (R05590, EC 3.5.1.4). Catalysed by amidase: AMOR_40160.
